Organism: Hesseltinella vesiculosa. Proteins placed by automatic annotation (unreviewed entries).

Member: aldose 1-epimerase (EC 5.1.3.3). Genes: DM01DRAFT_1408060 (A0A1X2GFS3)
  alpha-D-glucose = beta-D-glucose [RHEA:10264]

Pathway: hexose metabolism (carbohydrate metabolism) in Hesseltinella vesiculosa.
